# Ubiquinone and other terpenoid-quinone biosynthesis - Proteus columbae
KEGG pathway pcol00130
Organism: Proteus columbae (Prokaryotes > Bacteria > Enterobacteria > Proteus)
Derived from the reference map by orthology, which does not show that the pathway is active here.
Only part of this genome's gene assignments is listed here.
Class: Metabolism > Metabolism of cofactors and vitamins

Ubiquinone (UQ), also called coenzyme Q, and plastoquinone (PQ) are electron carriers in oxidative phosphorylation and photosynthesis, respectively. The quinoid nucleus of ubiquinone is derived from the shikimate pathway; 4-hydroxybenzoate is directly formed from chorismate in bacteria, while it can be formed from either chorismate or tyrosine in yeast. The following biosynthesis of terpenoid moiety involves reactions of prenylation, decarboxylation, and three hydroxylations alternating with three methylations. The order of these reactions are somewhat different between bacteria and yeast. Phylloquinone (vitamin K1), menaquinone (vitamin K2), and tocopherol (vitamin E) are fat-soluble vitamins. Phylloquinone is a compound present in all photosynthetic plants serving as a cofactor for photosystem I-mediated electron transport. Menaquinone is an obligatory component of the electron-transfer pathway in bacteria.

Menaquinone biosynthesis, chorismate (+ polyprenyl-PP) => menaquinol (module M00116, complete in this genome):
1) Chorismate <=> Isochorismate (R01717, EC 5.4.4.2). Catalysed by menaquinone-specific isochorismate synthase: F1325_12335.
2) Isochorismate => 2-Succinyl-5-enolpyruvyl-6-hydroxy-3-cyclohexene-1-carboxylate. Isochorismate + 2-Oxoglutarate <=> 2-Succinyl-5-enolpyruvyl-6-hydroxy-3-cyclohexene-1-carboxylate + CO2 (R08165, EC 2.2.1.9). Catalysed by 2-succinyl-5-enolpyruvyl-6-hydroxy-3-cyclohexene-1-carboxylate synthase: menD (F1325_12330).
3) 2-Succinyl-5-enolpyruvyl-6-hydroxy-3-cyclohexene-1-carboxylate => (1R,6R)-6-Hydroxy-2-succinylcyclohexa-2,4-diene-1-carboxylate. 2-Succinyl-5-enolpyruvyl-6-hydroxy-3-cyclohexene-1-carboxylate <=> (1R,6R)-6-Hydroxy-2-succinylcyclohexa-2,4-diene-1-carboxylate + Pyruvate (R08166, EC 4.2.99.20). Catalysed by 2-succinyl-6-hydroxy-2,4-cyclohexadiene-1-carboxylate synthase: menH (F1325_12325).
4) (1R,6R)-6-Hydroxy-2-succinylcyclohexa-2,4-diene-1-carboxylate => 2-Succinylbenzoate. 2-Succinylbenzoate + H2O <=> (1R,6R)-6-Hydroxy-2-succinylcyclohexa-2,4-diene-1-carboxylate (R04031, EC 4.2.1.113). Catalysed by o-succinylbenzoate synthase: menC (F1325_12315).
5) 2-Succinylbenzoate => 2-Succinylbenzoyl-CoA. ATP + 2-Succinylbenzoate + CoA <=> AMP + Diphosphate + 2-Succinylbenzoyl-CoA (R04030, EC 6.2.1.26). Catalysed by o-succinylbenzoate---CoA ligase: menE (F1325_12310).
6) 2-Succinylbenzoyl-CoA <=> 1,4-Dihydroxy-2-naphthoyl-CoA. 2-Succinylbenzoyl-CoA <=> 1,4-Dihydroxy-2-naphthoyl-CoA + H2O (R07263, EC 4.1.3.36). Catalysed by naphthoate synthase: menB (F1325_12320).
7) 1,4-Dihydroxy-2-naphthoyl-CoA => 1,4-Dihydroxy-2-naphthoate. 1,4-Dihydroxy-2-naphthoyl-CoA + H2O <=> 1,4-Dihydroxy-2-naphthoate + CoA (R07262, EC 3.1.2.28). Catalysed by 1,4-dihydroxy-2-naphthoyl-CoA hydrolase: menI (F1325_08500).
8) 1,4-Dihydroxy-2-naphthoate + all-trans-Polyprenyl diphosphate => Demethylmenaquinol. all-trans-Polyprenyl diphosphate + 1,4-Dihydroxy-2-naphthoate <=> Demethylmenaquinol + Diphosphate + CO2 (R10757, EC 2.5.1.74). Catalysed by 1,4-dihydroxy-2-naphthoate polyprenyltransferase: F1325_00400.
9) Demethylmenaquinol => Menaquinol. Demethylmenaquinol + S-Adenosyl-L-methionine <=> Menaquinol + S-Adenosyl-L-homocysteine (R09736, EC 2.1.1.163). Catalysed by demethylmenaquinone methyltransferase / 2-methoxy-6-polyprenyl-1,4-benzoquinol methylase: ubiE (F1325_02000).

Ubiquinone biosynthesis, prokaryotes, chorismate (+ polyprenyl-PP) => ubiquinol (module M00117, complete in this genome):
1) Chorismate <=> 4-Hydroxybenzoate. 4-Hydroxybenzoate + Pyruvate <=> Chorismate (R01302, EC 4.1.3.40). Catalysed by chorismate lyase: ubiC (F1325_17265).
2) 4-Hydroxybenzoate + all-trans-Polyprenyl diphosphate => 4-Hydroxy-3-polyprenylbenzoate. all-trans-Polyprenyl diphosphate + 4-Hydroxybenzoate <=> 4-Hydroxy-3-polyprenylbenzoate + Diphosphate (R05000, EC 2.5.1.39). Catalysed by 4-hydroxybenzoate polyprenyltransferase: F1325_17260.
3) 4-Hydroxy-3-polyprenylbenzoate => 2-Polyprenylphenol. 2-Polyprenylphenol + CO2 <=> 4-Hydroxy-3-polyprenylbenzoate (R04985, EC 4.1.1.98). Catalysed by 4-hydroxy-3-polyprenylbenzoate decarboxylase: ubiD (F1325_02040); flavin prenyltransferase: F1325_12515.
4) 2-Polyprenylphenol => 2-Polyprenyl-6-hydroxyphenol. 2-Polyprenylphenol + NADPH + H+ + Oxygen <=> 2-Polyprenyl-6-hydroxyphenol + NADP+ + H2O (R08768, EC 1.14.13.240). Catalysed by 2-polyprenylphenol 6-hydroxylase: ubiI (F1325_13515).
5) 2-Polyprenyl-6-hydroxyphenol => 2-Polyprenyl-6-methoxyphenol. 2-Polyprenyl-6-hydroxyphenol + S-Adenosyl-L-methionine <=> 2-Polyprenyl-6-methoxyphenol + S-Adenosyl-L-homocysteine (R08769, EC 2.1.1.222). Catalysed by 2-polyprenyl-6-hydroxyphenyl methylase / 3-demethylubiquinone-9 3-methyltransferase: ubiG (F1325_12265).
6) 2-Polyprenyl-6-methoxyphenol => 2-Methoxy-6-all-trans-polyprenyl-1,4-benzoquinol. 2-Polyprenyl-6-methoxyphenol + Oxygen <=> 2-Methoxy-6-all-trans-polyprenyl-1,4-benzoquinol + H2O (R12658, EC 1.14.13.-). Catalysed by 2-octaprenyl-6-methoxyphenol hydroxylase: ubiH (F1325_13520).
7) 2-Methoxy-6-all-trans-polyprenyl-1,4-benzoquinol => 5-Methoxy-2-methyl-3-(all-trans-polyprenyl)benzene-1,4-diol. S-Adenosyl-L-methionine + 2-Methoxy-6-all-trans-polyprenyl-1,4-benzoquinol <=> S-Adenosyl-L-homocysteine + 5-Methoxy-2-methyl-3-(all-trans-polyprenyl)benzene-1,4-diol (R09737, EC 2.1.1.201). Catalysed by demethylmenaquinone methyltransferase / 2-methoxy-6-polyprenyl-1,4-benzoquinol methylase: ubiE.
8) 5-Methoxy-2-methyl-3-(all-trans-polyprenyl)benzene-1,4-diol => 3-Demethylubiquinol. 5-Methoxy-2-methyl-3-(all-trans-polyprenyl)benzene-1,4-diol + Reduced acceptor + Oxygen <=> 3-Demethylubiquinol + Acceptor + H2O (R12067, EC 1.14.99.60). Catalysed by 3-demethoxyubiquinol 3-hydroxylase: ubiF (F1325_05035).
9) 3-Demethylubiquinol => Ubiquinol. S-Adenosyl-L-methionine + 3-Demethylubiquinol <=> S-Adenosyl-L-homocysteine + Ubiquinol (R12657, EC 2.1.1.64). Catalysed by 2-polyprenyl-6-hydroxyphenyl methylase / 3-demethylubiquinone-9 3-methyltransferase: ubiG.

Further reactions:
* Links 2-Polyprenyl-3-methyl-6-methoxy-1,4-benzoquinone and 2-Polyprenyl-3-methyl-5-hydroxy-6-methoxy-1,4-benzoquinone. 2-Polyprenyl-3-methyl-6-methoxy-1,4-benzoquinone + Reduced acceptor + Oxygen <=> 2-Polyprenyl-3-methyl-5-hydroxy-6-methoxy-1,4-benzoquinone + Acceptor + H2O (R08775, EC 1.14.13.-). Catalysed by 3-demethoxyubiquinol 3-hydroxylase: ubiF.
* 2-Polyprenyl-6-methoxyphenol + Oxygen <=> 2-Polyprenyl-6-methoxy-1,4-benzoquinone + H2O (R08773, EC 1.14.13.-). Catalysed by 2-octaprenyl-6-methoxyphenol hydroxylase: ubiH.
* 2-Polyprenyl-6-methoxy-1,4-benzoquinone + S-Adenosyl-L-methionine <=> 2-Polyprenyl-3-methyl-6-methoxy-1,4-benzoquinone + S-Adenosyl-L-homocysteine (R08774). Catalysed by demethylmenaquinone methyltransferase / 2-methoxy-6-polyprenyl-1,4-benzoquinol methylase: ubiE.

Modules complete in this genome:
* Menaquinone biosynthesis, chorismate (+ polyprenyl-PP) => menaquinol (M00116)
* Ubiquinone biosynthesis, prokaryotes, chorismate (+ polyprenyl-PP) => ubiquinol (M00117)
